Pathway: Selenocompound metabolism - Pseudomonas psychrophila
KEGG pathway ppsh00450
Organism: Pseudomonas psychrophila (Prokaryotes > Bacteria > other Gammaproteobacteria > Pseudomonas)
The steps and any description are KEGG's general ones. This genome's genes are matched to them by orthology.
Class: Metabolism > Metabolism of other amino acids

Reactions
Selenate => Adenylyl selenate. ATP + Selenate <=> Diphosphate + Adenylyl selenate (R04929, EC 2.7.7.4). Catalysed by bifunctional enzyme CysN/CysC: cysN (G5J76_22560); sulfate adenylyltransferase subunit 2: cysD (G5J76_22565).
L-Selenocysteine => L-Selenocystathionine. O-Phosphorylhomoserine + L-Selenocysteine <=> L-Selenocystathionine + Orthophosphate (R04944, EC 2.5.1.48). Catalysed by cystathionine gamma-synthase: G5J76_16140.
Selenohomocysteine => L-Selenomethionine. Selenohomocysteine + 5-Methyltetrahydropteroyltri-L-glutamate <=> L-Selenomethionine + Tetrahydropteroyltri-L-glutamate (R09365, EC 2.1.1.13, 2.1.1.14). Catalysed by 5-methyltetrahydrofolate--homocysteine methyltransferase: metH (G5J76_14045); 5-methyltetrahydropteroyltriglutamate--homocysteine methyltransferase: metE (G5J76_07745).
L-Selenomethionine => Methaneselenol. L-Selenomethionine + H2O <=> Methaneselenol + Ammonia + 2-Oxobutanoate (R04770, EC 4.4.1.11). Catalysed by methionine-gamma-lyase: G5J76_12350.
L-Selenomethionine => Selenomethionyl-tRNA(Met). ATP + L-Selenomethionine + tRNA(Met) <=> AMP + Diphosphate + Selenomethionyl-tRNA(Met) (R04773, EC 6.1.1.10). Catalysed by methionyl-tRNA synthetase: metG (G5J76_07895).
L-Selenocysteine => L-Selenocystathionine. O-Succinyl-L-homoserine + L-Selenocysteine <=> L-Selenocystathionine + Succinate (R04946, EC 2.5.1.48). Catalysed by cystathionine gamma-synthase: G5J76_16140.

Compounds on the reference map, across all species
Protein; L-Alanine; Hydrogen selenide; Dimethyl selenide; Selenophosphoric acid; L-Selenomethionine; Selenomethionyl-tRNA(Met); Selenite; Adenylyl selenate; L-Selenocysteine; Se-Methyl-L-selenocysteine; Se-Methylselenomethionine; gamma-Glutamyl-Se-methylselenocysteine; Selenate; Selenohomocysteine; L-Selenocystathionine; Methaneselenol; L-Seryl-tRNA(Sec); L-Selenocysteinyl-tRNA(Sec); O-Phosphoseryl-tRNA(Sec); Selenodiglutathione; Glutathioselenol; Trimethylselenonium; 1-Methylseleno-N-acetyl-D-galactosamine; Methylselenic acid; Methylselenopyruvate; Methylselenocysteine Se-oxide
